Organism: Eutrema salsugineum
Source: PlantRegMap
Method: promoter motif matches that lie in conserved elements or pass the FunTFBS conservation filter

Targets with a functional binding site (FunTFBS) (6):
Thhalv10010255m.g Thhalv10016266m.g Thhalv10001305m.g Thhalv10021383m.g Thhalv10025076m.g Thhalv10013973m.g

Targets with a motif in a conserved element (133):
Thhalv10000110m.g, Thhalv10000174m.g, Thhalv10000464m.g, Thhalv10000843m.g, Thhalv10001003m.g, Thhalv10001226m.g, Thhalv10001520m.g, Thhalv10001548m.g, Thhalv10001587m.g, Thhalv10001932m.g, Thhalv10001946m.g, Thhalv10002185m.g, Thhalv10002648m.g, Thhalv10003609m.g, Thhalv10003621m.g, Thhalv10003726m.g, Thhalv10003769m.g, Thhalv10004055m.g, Thhalv10004112m.g, Thhalv10004222m.g, Thhalv10004282m.g, Thhalv10004404m.g, Thhalv10004605m.g, Thhalv10004698m.g, Thhalv10004786m.g,
Thhalv10004902m.g, Thhalv10004930m.g, Thhalv10004971m.g, Thhalv10004994m.g, Thhalv10005506m.g, Thhalv10005827m.g, Thhalv10005948m.g, Thhalv10006291m.g, Thhalv10006505m.g, Thhalv10006729m.g, Thhalv10007021m.g, Thhalv10007754m.g, Thhalv10007940m.g, Thhalv10007992m.g, Thhalv10008096m.g, Thhalv10008116m.g, Thhalv10008146m.g, Thhalv10008247m.g, Thhalv10008506m.g, Thhalv10009403m.g, Thhalv10010014m.g, Thhalv10010055m.g, Thhalv10010078m.g, Thhalv10010281m.g, Thhalv10010507m.g,
Thhalv10010715m.g, Thhalv10010745m.g, Thhalv10010779m.g, Thhalv10010836m.g, Thhalv10011142m.g, Thhalv10011177m.g, Thhalv10011239m.g, Thhalv10011262m.g, Thhalv10011305m.g, Thhalv10011970m.g, Thhalv10012705m.g, Thhalv10012710m.g, Thhalv10012833m.g, Thhalv10012953m.g, Thhalv10013042m.g, Thhalv10013102m.g, Thhalv10013531m.g, Thhalv10013757m.g, Thhalv10013795m.g, Thhalv10013880m.g, Thhalv10014026m.g, Thhalv10014075m.g, Thhalv10014255m.g, Thhalv10014308m.g, Thhalv10014534m.g,
Thhalv10014560m.g, Thhalv10014612m.g, Thhalv10014666m.g, Thhalv10014685m.g, Thhalv10015042m.g, Thhalv10015090m.g, Thhalv10015172m.g, Thhalv10015252m.g, Thhalv10015844m.g, Thhalv10015949m.g, Thhalv10016066m.g, Thhalv10016416m.g, Thhalv10016604m.g, Thhalv10016611m.g, Thhalv10016711m.g, Thhalv10016961m.g, Thhalv10016982m.g, Thhalv10017019m.g, Thhalv10017130m.g, Thhalv10017144m.g, Thhalv10017210m.g, Thhalv10017623m.g, Thhalv10017865m.g, Thhalv10017925m.g, Thhalv10018107m.g,
Thhalv10018568m.g, Thhalv10018737m.g, Thhalv10018834m.g, Thhalv10018889m.g, Thhalv10019130m.g, Thhalv10019226m.g, Thhalv10019694m.g, Thhalv10019864m.g, Thhalv10019902m.g, Thhalv10020579m.g, Thhalv10020729m.g, Thhalv10021070m.g, Thhalv10021362m.g, Thhalv10022057m.g, Thhalv10022203m.g, Thhalv10022246m.g, Thhalv10022278m.g, Thhalv10022666m.g, Thhalv10022844m.g, Thhalv10024530m.g, Thhalv10024535m.g, Thhalv10024809m.g, Thhalv10026259m.g, Thhalv10026806m.g, Thhalv10026910m.g,
Thhalv10027118m.g, Thhalv10027236m.g, Thhalv10027600m.g, Thhalv10028881m.g, Thhalv10028905m.g, Thhalv10028917m.g, Thhalv10028941m.g, Thhalv10029375m.g

Regulon: Thhalv10004635m.g targets
